pyrimidine ribonucleosides salvage I

Organism: Physcomitrella patens
Source: MossCyc enzyme list, placed on PMN pathways by enzyme name (computationally predicted pathway/genome database)

Reactions in order:
1. H+ + H2O + cytidine => uridine + ammonium (EC 3.5.4.5; CYTIDEAM2-RXN)
   enzyme: cytidine deaminase, encoded by Pp3c11_5250, Pp3c1_4510, Pp3c7_23670
2. uridine + ATP => H+ + UMP + ADP (EC 2.7.1.48; URIDINEKIN-RXN)
   enzyme: uridine kinase, encoded by Pp3c22_13790, Pp3c21_7820, Pp3c20_690, Pp3c18_8810, Pp3s92_20, Pp3c17_16800, Pp3c15_5700, Pp3c9_5950
3. cytidine + ATP => CMP + ADP + H+ (EC 2.7.1.48, 2.7.1.213; CYTIKIN-RXN)
   enzyme: cytidine kinase, encoded by Pp3c16_12790

Genes (12): Pp3c11_5250, Pp3c1_4510, Pp3c7_23670, Pp3c22_13790, Pp3c21_7820, Pp3c20_690, Pp3c18_8810, Pp3s92_20, Pp3c17_16800, Pp3c15_5700, Pp3c9_5950, Pp3c16_12790

Identifier: PWY-7193
Pathway class: Pyrimidine Nucleotide Salvage
Part of: superpathway of pyrimidine ribonucleosides salvage
Linked pathways: CMP -> CMP phosphorylation; UMP -> UTP and CTP de novo biosynthesis
Evidence in the reference record: experimental

Summary (from the reference record of this pathway):
General Background The essential ribonucleoside triphosphates (UTP and CTP) can be synthesized either de novo (see superpathway of pyrimidine ribonucleotides de novo biosynthesis) or by utilizing free pyrimidine bases (uracil and cytosine) or their nucleosides (uridine and cytidine) by importing them from the environment. Both free bases and nucleosides can be imported into the cell by specialized transporters [PMID 8982282, 22616996, 22857534]. On the other hand, nucleotides (which are phosphorylated) can not be imported due to their negative charge, and thus can not be salvaged from the environment. Salvage is very important for many types of organisms and cells. Studies with the plant Arabidopsis thaliana showed that uracil salvage is necessary for early development [PMID 19563437] and that uridine salvage plays a crucial role in photoassimilate allocation and partioning [PMID 21828290]. The inability to salvage uracil caused a light-dependent dramatic pale-green to albino phenotype, dwarfism and the inability to produce viable progeny in loss-of-function mutants [PMID 19563437]. In mammals it is generally accepted that only the liver and kidney maintain de novo pyrimidine and purine synthesis, and supply other tissues and organs, including the brain, with pyrimidine nucleosides (mainly uridine) and purine nucleosides and bases for nucleotide synthesis [PMID 11782482, 15772079, 16769123]. Any of the pyrimidine bases and pyrimidine nucleosides can in theory serve as a total source of pyrimidine for ribonucleoside triphosphates biosynthesis (and subsequently for deoxyribonucleoside triphosphates synthesis). It is well documented that yeast prefer to salvage nucleobases, while animals prefer the salvage of nucleosides. About This Pathway The key enzyme in this salvage pathway is uridine-cytidine kinase (also known as uridine kinase, EC 2.7.1.48). This enzyme catalyzes the phosphorylation of the nucleosides uridine and cytidine to their monophosphate forms. The enzyme is found in archaea, bacteria, fungi, plants and animals, although some differences exists among the enzymes. For example, the enzyme from Escherichia coli prefers GTP as the phosphate donor [PMID 211379], while the mammalian enzyme prefers ATP. The enzymes from Arabidopsis thaliana are dual-domain proteins, with the second domain resembling EC 2.4.2.9, uracil phosphoribosyltransferase, although they were shown to lack such activity [PMID 19563437]. Another enzyme that participates in the salvage of nucleosides is cytidine deaminase (EC 3.5.4.5). It has been shown in Escherichia coli that exogenously supplied cytidine is not directly converted to CMP. Instead, a very active cytidine deaminase converts it rapidly to uridine, which is phosphorylated to UMP, and eventually converted to UTP and CTP. However, exogenously supplied cytidine will be phosphorylated to CMP if cytidine deaminase is blocked by mutation. This pathway was shown to be the exclusive pyrimidine ribonucleoside salvage pathway operating in potato tubers [PMID 12244448].
